Organism: Arabidopsis thaliana
Source: MapMan bin assignment (PLAZA 5.0)

Genes assigned to this bin (1):
- AT3G51270 (protein serine/threonine kinase)

MapMan bin: Protein biosynthesis > ribosome biogenesis > small ribosomal subunit (SSU) > SSU processome > pre-40S ribosomal subunit nuclear export > protein kinase (RIO2)
Identifier: 17.1.3.2.2.3
Parent bin: Protein biosynthesis > ribosome biogenesis > small ribosomal subunit (SSU) > SSU processome > pre-40S ribosomal subunit nuclear export
